L-homocysteine biosynthesis in Hydnomerulius pinastri MD-312

Class: Amino-acid biosynthesis. Proteins placed by automatic annotation (unreviewed entries).

Sub-pathway: L-homocysteine from S-adenosyl-L-homocysteine
Step 1 of 1: adenosylhomocysteinase (EC 3.13.2.1). Genes: HYDPIDRAFT_29088 (A0A0C9WEY6)
  S-adenosyl-L-homocysteine + H2O = L-homocysteine + adenosine [RHEA:21708]
